Complex: Predicted complex AHCYL1-C1orf226-DCUN1D1-DIP2C and others
Organism: Homo sapiens
Complex Portal accession: CPX-13028

Components:
1. C1orf226 (Uncharacterized protein C1orf226, UniProt A1L170)
2. AHCYL1 (S-adenosylhomocysteine hydrolase-like protein 1, UniProt O43865)
3. NOS1AP (Carboxyl-terminal PDZ ligand of neuronal nitric oxide synthase protein, UniProt O75052)
4. PIP4K2A (Phosphatidylinositol 5-phosphate 4-kinase type-2 alpha, UniProt P48426)
5. PIP4K2B (Phosphatidylinositol 5-phosphate 4-kinase type-2 beta, UniProt P78356)
6. TCOF1 (Treacle protein, UniProt Q13428)
7. GRM3 (Metabotropic glutamate receptor 3, UniProt Q14832)
8. MEX3C (RNA-binding E3 ubiquitin-protein ligase MEX3C, UniProt Q5U5Q3)
9. MEX3B (RNA-binding protein MEX3B, UniProt Q6ZN04)
10. PLCD3 (1-phosphatidylinositol 4,5-bisphosphate phosphodiesterase delta-3, UniProt Q8N3E9)
11. PIP4K2C (Phosphatidylinositol 5-phosphate 4-kinase type-2 gamma, UniProt Q8TBX8)
12. PNISR (Arginine/serine-rich protein PNISR, UniProt Q8TF01)
13. RTF1 (RNA polymerase-associated protein RTF1 homolog, UniProt Q92541)
14. DCUN1D1 (DCN1-like protein 1, UniProt Q96GG9)
15. DIP2C (Disco-interacting protein 2 homolog C, UniProt Q9Y2E4)

hu.MAP: huMAP3_10957.1
Evidence: machine learning method evidence used in automatic assertion (ECO:0008004)